MapMan bin: Cell cycle organisation > organelle division > mitochondrion and peroxisome division > DRP3-recruiting factor (FIS1)
Species: Lotus japonicus
Database: MapMan bin assignment (PLAZA 5.0)
Identifier: 13.6.2.2
Parent bin: Cell cycle organisation > organelle division > mitochondrion and peroxisome division

Genes assigned to this bin (2):
- LjContig00049g0026676
- Lj1g0021568
